Organism: Neobacillus notoginsengisoli. Proteins placed by automatic annotation (unreviewed entries).

Sub-pathway: (S)-malate from fumarate
Step 1 of 1: fumarate hydratase (EC 4.2.1.2). Genes: fumC (D1B31_00025, A0A417YZB7)
  (S)-malate = fumarate + H2O [RHEA:12460]

Sub-pathway: oxaloacetate from (S)-malate (quinone route)
Step 1 of 1: malate dehydrogenase (quinone) (EC 1.1.5.4). Genes: mqo (D1B31_12430, A0A417YTR6)
  (S)-malate + a quinone = a quinol + oxaloacetate [RHEA:46012]

Sub-pathway: isocitrate from oxaloacetate
Step 1 of 2: citrate synthase (unknown stereospecificity) (EC 2.3.3.16); citrate (Si)-synthase (EC 2.3.3.1). Genes: D1B31_11055 (A0A417YUA6)
  oxaloacetate + acetyl-CoA + H2O = citrate + CoA + H(+) [RHEA:16845]
Step 2 of 2: aconitate hydratase (EC 4.2.1.3). Genes: acnA (D1B31_05760, A0A417YX54)
  citrate = D-threo-isocitrate [RHEA:10336]

Sub-pathway: succinate from succinyl-CoA (ligase route)
Step 1 of 1: succinate--CoA ligase (ADP-forming) (EC 6.2.1.5); succinate--CoA ligase (GDP-forming) (EC 6.2.1.4). Genes: sucD (D1B31_17025, A0A417YQC0), sucC (D1B31_17030, A0A417YQM6)
  succinate + ATP + CoA = succinyl-CoA + ADP + phosphate [RHEA:17661]
  GTP + succinate + CoA = succinyl-CoA + GDP + phosphate [RHEA:22120]

Pathway: tricarboxylic acid cycle (carbohydrate metabolism) in Neobacillus notoginsengisoli.
